A KEGG organism pathway
Organism: Bradyrhizobium vignae (Prokaryotes > Bacteria > Alphaproteobacteria > Bradyrhizobium)
The steps and any description are KEGG's general ones. This genome's genes are matched to them by orthology.

Reactions:
* 2-Chloromaleylacetate => 2-Maleylacetate. 2-Chloromaleylacetate + NADH <=> 2-Maleylacetate + NAD+ + Cl- (R05355, EC 1.3.1.32). Catalysed by maleylacetate reductase: BRAD3257_8736, BRAD3257_1894, tftE (BRAD3257_5386).
* Benzene-1,2,4-triol => 2-Maleylacetate. Benzene-1,2,4-triol + Oxygen <=> 2-Maleylacetate (R03891, EC 1.13.11.37). Catalysed by hydroxyquinol 1,2-dioxygenase: chqB (BRAD3257_5389), chqB (BRAD3257_5909).
* 2,5-Dichloro-carboxymethylenebut-2-en-4-olide => 2,5-Dichloro-4-oxohex-2-enedioate. 2,5-Dichloro-carboxymethylenebut-2-en-4-olide + H2O <=> 2,5-Dichloro-4-oxohex-2-enedioate (R06835, EC 3.1.1.45). Catalysed by carboxymethylenebutenolidase: BRAD3257_6564, BRAD3257_6842, BRAD3257_8885, BRAD3257_2426.
* 2,5-Dichloro-4-oxohex-2-enedioate => 2-Chloro-3-oxoadipate. 2,5-Dichloro-4-oxohex-2-enedioate + 2 NADH + 2 H+ <=> 2-Chloro-3-oxoadipate + Hydrochloric acid + 2 NAD+ (R06848, EC 1.3.1.32). Catalysed by maleylacetate reductase: BRAD3257_8736, BRAD3257_1894, tftE.
* Chloroacetic acid => Glycolate. Chloroacetic acid + H2O <=> Glycolate + Hydrochloric acid (R05287, EC 3.8.1.2, 3.8.1.3). Catalysed by 2-haloacid dehalogenase: dhlB (BRAD3257_1086), BRAD3257_2289, BRAD3257_2358, BRAD3257_4669; haloacetate dehalogenase: BRAD3257_1144, BRAD3257_4896.
* cis-2-Chloro-4-carboxymethylenebut-2-en-1,4-olide => 2-Chloromaleylacetate. cis-2-Chloro-4-carboxymethylenebut-2-en-1,4-olide + H2O <=> 2-Chloromaleylacetate (R05511, EC 3.1.1.45). Catalysed by carboxymethylenebutenolidase: BRAD3257_6564, BRAD3257_6842, BRAD3257_8885, BRAD3257_2426.
* trans-4-Carboxymethylenebut-2-en-4-olide => 2-Maleylacetate. trans-4-Carboxymethylenebut-2-en-4-olide + H2O <=> 2-Maleylacetate (R06838, EC 3.1.1.45). Catalysed by carboxymethylenebutenolidase: BRAD3257_6564, BRAD3257_6842, BRAD3257_8885, BRAD3257_2426.
* 2,4-Dichlorophenoxyacetate => 2,4-Dichlorophenol. 2,4-Dichlorophenoxyacetate + 2-Oxoglutarate + Oxygen <=> 2,4-Dichlorophenol + Glyoxylate + Succinate + CO2 (R05419, EC 1.14.11.-). Catalysed by 2,4-dichlorophenoxyacetate dioxygenase: tfdA (BRAD3257_8141).
* 2,4-Dichlorophenol => 3,5-Dichlorocatechol. 2,4-Dichlorophenol + Oxygen + NADPH + H+ <=> 3,5-Dichlorocatechol + NADP+ + H2O (R03997, EC 1.14.13.20). Catalysed by 2,4-dichlorophenol 6-monooxygenase: tfdB (BRAD3257_2215).
* 4-Chlorophenoxyacetate => 4-Chlorophenol. 4-Chlorophenoxyacetate + 2-Oxoglutarate + Oxygen <=> 4-Chlorophenol + Glyoxylate + Succinate + CO2 (R05493, EC 1.14.11.-). Catalysed by 2,4-dichlorophenoxyacetate dioxygenase: tfdA.
* 4-Chlorophenol => 4-Chlorocatechol. 4-Chlorophenol + Oxygen + NADPH + H+ <=> 4-Chlorocatechol + NADP+ + H2O (R05441, EC 1.14.13.20). Catalysed by 2,4-dichlorophenol 6-monooxygenase: tfdB.
* 4-Chlorocatechol => 3-Chloro-cis,cis-muconate. 4-Chlorocatechol + Oxygen <=> 3-Chloro-cis,cis-muconate (R04258, EC 1.13.11.1). Catalysed by catechol 1,2-dioxygenase: BRAD3257_8807, BRAD3257_2207.
* cis-4-Carboxymethylenebut-2-en-4-olide => 2-Maleylacetate. cis-4-Carboxymethylenebut-2-en-4-olide + H2O <=> 2-Maleylacetate (R03893, EC 3.1.1.45). Catalysed by carboxymethylenebutenolidase: BRAD3257_6564, BRAD3257_6842, BRAD3257_8885, BRAD3257_2426.
* 3-Chloro-cis,cis-muconate => Protoanemonin. 3-Chloro-cis,cis-muconate <=> Protoanemonin + Hydrochloric acid + CO2 (R05390, EC 5.5.1.1). Catalysed by muconate cycloisomerase: BRAD3257_8554, catB (BRAD3257_2206).
* Protoanemonin => cis-Acetylacrylate. Protoanemonin + H2O <=> cis-Acetylacrylate (R05510, EC 3.1.1.45). Catalysed by carboxymethylenebutenolidase: BRAD3257_6564, BRAD3257_6842, BRAD3257_8885, BRAD3257_2426.
* 4-Chlorocatechol => 5-Chloro-2-hydroxymuconic semialdehyde. 4-Chlorocatechol + Oxygen <=> 5-Chloro-2-hydroxymuconic semialdehyde (R05406, EC 1.13.11.2). Catalysed by catechol 2,3-dioxygenase: BRAD3257_8517, BRAD3257_8709, BRAD3257_1365.
* Tetrachlorocatechol => Tetrachloro-cis,cis-muconate. Tetrachlorocatechol + Oxygen <=> Tetrachloro-cis,cis-muconate (R09134, EC 1.13.11.1). Catalysed by catechol 1,2-dioxygenase: BRAD3257_8807, BRAD3257_2207.
* 2,3,5-Trichlorodienelactone => 2,3,5-Trichloromaleylacetate. 2,3,5-Trichlorodienelactone + H2O <=> 2,3,5-Trichloromaleylacetate (R09136, EC 3.1.1.45). Catalysed by carboxymethylenebutenolidase: BRAD3257_6564, BRAD3257_6842, BRAD3257_8885, BRAD3257_2426.
* 2,3,5-Trichloromaleylacetate => 2,4-Dichloro-3-oxoadipate. 2,3,5-Trichloromaleylacetate + 2 NADH + 2 H+ <=> 2,4-Dichloro-3-oxoadipate + 2 NAD+ + Hydrochloric acid (R09137, EC 1.3.1.32). Catalysed by maleylacetate reductase: BRAD3257_8736, BRAD3257_1894, tftE.
* 2,3,5-Trichloromaleylacetate => 2,4-Dichloro-3-oxoadipate. 2,3,5-Trichloromaleylacetate + 2 NADPH + 2 H+ <=> 2,4-Dichloro-3-oxoadipate + 2 NADP+ + Hydrochloric acid (R09138, EC 1.3.1.32). Catalysed by maleylacetate reductase: BRAD3257_8736, BRAD3257_1894, tftE.

Name of this pathway: Chlorocyclohexane and chlorobenzene degradation - Bradyrhizobium vignae
KEGG pathway bvz00361
Class: Metabolism > Xenobiotics biodegradation and metabolism
